One subsystem of EMBL GEMs Mycobacterium palustre DSM 44572, a genome-scale metabolic model of Mycobacterium palustre DSM 44572: 8 reactions and 11 genes.
The model file names no subsystems; reactions are grouped by the subsystem or pathway that their identifiers have in BiGG, VMH, KEGG or MetaCyc, so a group may be only a fragment of its pathway.

1. Benzoate 1,2-dioxygenase, EC 1.14.12.10
   H+ + NADH + O2 + Benzoate → NAD+ + Cis-1,2-Dihydroxycyclohexa-3,5-diene-1-carboxylate  (cytosol)
   Genes: WP_085076901.1 and WP_085076902.1 and WP_085078863.1

2. 1,2-dihydrodihydroxybenzoate dehydrogenase, EC 1.3.1.25
   NAD+ + Cis-1,2-Dihydroxycyclohexa-3,5-diene-1-carboxylate → CO2 + NADH + Catechol  (cytosol)
   Genes: WP_085076903.1

3. Vanillateoxygen oxidoreductase  demethylating, EC 1.14.13.82
   H+ + NADH + O2 + Vanillate → Formaldehyde + H2O + NAD+ + 3,4-Dihydroxybenzoate  (cytosol)
   Genes: WP_085077300.1 and WP_085079530.1

4. Protocatechuate 3 4 dioxygenase, EC 1.13.11.3
   O2 + 3,4-Dihydroxybenzoate → 2 H+ + Cis,cis-Butadiene-1,2,4-tricarboxylate  (cytosol)

5. MUCCY kt, EC 5.5.1.2
   H+ + Cis,cis-Butadiene-1,2,4-tricarboxylate → 4-Carboxymuconolactone  (cytosol)

6. 4CMLCL kt, EC 4.1.1.44
   H+ + 4-Carboxymuconolactone → CO2 + 5-Oxo-4,5-dihydrofuran-2-acetate  (cytosol)
   Genes: WP_085076402.1

7. 3-oxoadipate enol-lactone hydrolase, EC 3.1.1.24
   H2O + 5-Oxo-4,5-dihydrofuran-2-acetate → H+ + 3-Oxoadipate  (cytosol)
   Genes: WP_085079113.1 or WP_085079379.1

8. 3-oxoadipate CoA-transferase, EC 2.8.3.6
   Succinyl-CoA + 3-Oxoadipate → 3-Oxoadipyl-CoA + Succinate  (cytosol)
   Genes: WP_085078734.1 and WP_085078735.1

Subsystem: Aromatic Compounds Degradation, B Ketoadipate pathway